Propanoyl-CoA degradation in Nitrogeniibacter mangrovi

Class: Metabolic intermediate metabolism. Proteins placed by automatic annotation (unreviewed entries).

Sub-pathway: succinyl-CoA from propanoyl-CoA
Step 1 of 3: propionyl-CoA carboxylase (EC 6.4.1.3). Genes: accC (G3580_17000, A0A6C1BA71)
  propanoyl-CoA + hydrogencarbonate + ATP = (S)-methylmalonyl-CoA + ADP + phosphate + H(+) [RHEA:23720]
